Organism: Callithrix jacchus

Receptors in cell-cell communication lists:
- EPHA3: listed by ConnectomeDB2025; inferred from the human pair; PMID 8559144
- EPHA4: listed by ConnectomeDB2025; inferred from the human pair; PMID 12761826, 22568954
- EPHA6: listed by ConnectomeDB2025; inferred from the human pair; PMID 10648835
- EPHB1: listed by ConnectomeDB2025; inferred from the human pair; PMID 15777695, 22568954, 8559144
- EPHB2: listed by ConnectomeDB2025; inferred from the human pair; PMID 11780069, 18713744, 22568954
- EPHB3: listed by ConnectomeDB2025; inferred from the human pair; PMID 22568954
- EPHB4: listed by ConnectomeDB2025; inferred from the human pair; PMID 12051776, 16357318, 22568954, 24348920, 7534404, 9718367
- EPHB6: listed by ConnectomeDB2025; inferred from the human pair; PMID 10648835, 22568954
- GRM1: listed by ConnectomeDB2025; inferred from the human pair; PMID 15745950
- GRM5: listed by ConnectomeDB2025; inferred from the human pair; PMID 15745950

Ligand: EFNB2